Organism: Quercus lobata
Source: MapMan bin assignment (PLAZA 5.0)

Genes assigned to this bin (2):
- QL08p017936
- LOC115957291 (cytochrome c-type biogenesis ccda-like chloroplastic protein)

MapMan bin: Photosynthesis > photophosphorylation > cytochrome b6/f complex > assembly > CCS cytochrome f/c6 maturation system (system II) > assembly factor (Ccs5/CcdA)
Identifier: 1.1.2.9.2.3
Parent bin: Photosynthesis > photophosphorylation > cytochrome b6/f complex > assembly > CCS cytochrome f/c6 maturation system (system II)
